Gulosibacter sediminis ACHW.36C
===============================

Carbohydrate-active enzymes of this genome, by CAZy family (locus or protein name [GenBank protein]).
Taxonomy ID: 1729695
Lineage: cellular organisms; Bacteria; Bacillati; Actinomycetota; Actinomycetes; Micrococcales; Microbacteriaceae; Gulosibacter
Glycoside Hydrolases (GH) in 14 proteins; GlycosylTransferases (GT) in 29 proteins; Carbohydrate Esterases (CE) in 2 proteins; Carbohydrate-Binding Modules (CBM) in 7 proteins

GH13 (3): M3M28_02985 (TreY) [UQN15449.1]; M3M28_02855 [UQN16067.1]; M3M28_02350 (TreS) [UQN15330.1]
GH20 (1): M3M28_11010 [UQN14566.1]
GH65 (1): M3M28_11030 [UQN14569.1]
GH77 (1): M3M28_04930 (MalQ) [UQN15797.1]
GH79 (1): M3M28_01355 [UQN15144.1]
GH114 (1): M3M28_04015 [UQN15628.1]
GHnc (1): M3M28_04515 [UQN15722.1]
GT2 (4): M3M28_12635 [UQN14870.1]; M3M28_10480 [UQN14470.1]; M3M28_10170 [UQN14411.1]; M3M28_10175 [UQN14412.1]
GT2+GT4 (1): M3M28_10185 [UQN14414.1]
GT4 (10): M3M28_01120 [UQN15099.1]; M3M28_05935 [UQN15986.1]; M3M28_00005 [UQN14886.1]; M3M28_01265 (fragment) [UQN15126.1]; M3M28_01045 [UQN15085.1]; M3M28_10430 [UQN14461.1]; M3M28_10200 [UQN14417.1]; M3M28_11685 [UQN14686.1]; M3M28_11055 [UQN14574.1]; M3M28_06420 (GlgA) [UQN13724.1]
GT28 (1): M3M28_07375 [UQN13891.1]
GT35 (1): M3M28_05985 (GlgP) [UQN15993.1]
GT39 (1): M3M28_04295 [UQN15679.1]
GT51 (1): M3M28_10665 [UQN14504.1]
GT119 (2): M3M28_07380 (FtsW) [UQN13892.1]; M3M28_12565 [UQN14857.1]
GT121 (1): M3M28_10090 [UQN14395.1]
GT126 (1): M3M28_01280 [UQN15129.1]
GTnc (4): M3M28_01275 [UQN15128.1]; M3M28_10075 [UQN14392.1]; M3M28_11405 [UQN14637.1]; M3M28_10125 [UQN14402.1]
GTnc+GTnc (1): M3M28_01065 [UQN15089.1]
CE4 (1): M3M28_08855 [UQN14159.1]
CE14 (1): M3M28_04695 (McA) [UQN15756.1]
CBM48+GH13 (4): M3M28_02980 (TreZ) [UQN15448.1]; M3M28_02860 (GlgX) [UQN15425.1]; M3M28_02850 (GlgB) [UQN15424.1]; M3M28_02990 (GlgX) [UQN16069.1]
CBM50 (1): M3M28_08275 [UQN14054.1]
CBMnc+CBMnc+GH78+CBM5+CBM5 (1): M3M28_01125 [UQN15100.1]